Pathway: Pyrimidine metabolism - Macrococcus armenti
KEGG pathway mary00240
Organism: Macrococcus armenti (Prokaryotes > Bacteria > Bacilli > Macrococcus)
Genes are placed on KEGG's reference pathway by orthology. The organism may not use every step.
Class: Metabolism > Nucleotide metabolism

[Pyrimidine ribonucleotide biosynthesis, UMP => UDP/UTP,CDP/CTP (module M00052, complete in this genome)]
Step 1: UMP <=> UDP. ATP + UMP <=> ADP + UDP (R00158, EC 2.7.4.22). Catalysed by uridylate kinase: pyrH (LAU42_04875).
Step 2: UDP <=> UTP. ATP + UDP <=> ADP + UTP (R00156, EC 2.7.4.6). Catalysed by nucleoside-diphosphate kinase: ndk (LAU42_05985).
Step 3: UTP => CTP. ATP + UTP + Ammonia <=> ADP + Orthophosphate + CTP (R00571, EC 6.3.4.2). Catalysed by CTP synthase: LAU42_10625. Alternatively: ATP + UTP + L-Glutamine + H2O <=> ADP + Orthophosphate + CTP + L-Glutamate (R00573, EC 6.3.4.2). Catalysed by CTP synthase: LAU42_10625.
Step 4: CTP <=> CDP. ATP + CDP <=> ADP + CTP (R00570, EC 2.7.4.6). Catalysed by nucleoside-diphosphate kinase: ndk.

[Deoxyribonucleotide biosynthesis, ADP/GDP/CDP/UDP => dATP/dGTP/dCTP/dUTP (module M00053, complete in this genome)]
Step 1: ADP => dADP. dADP + Thioredoxin disulfide + H2O <=> Thioredoxin + ADP (R02017, EC 1.17.4.1). Catalysed by ribonucleoside-diphosphate reductase alpha chain: nrdE (LAU42_02845); ribonucleoside-diphosphate reductase beta chain: nrdF (LAU42_02850), nrdF (LAU42_09015).
Step 2: dADP => dATP. ATP + dADP <=> ADP + dATP (R01137, EC 2.7.4.6). Catalysed by nucleoside-diphosphate kinase: ndk.
Step 3: New starting compound: GDP => dGDP. dGDP + Thioredoxin disulfide + H2O <=> GDP + Thioredoxin (R02019, EC 1.17.4.1). Catalysed by ribonucleoside-diphosphate reductase alpha chain: nrdE; ribonucleoside-diphosphate reductase beta chain: nrdF.
Step 4: dGDP => dGTP. ATP + dGDP <=> ADP + dGTP (R01857, EC 2.7.4.6). Catalysed by nucleoside-diphosphate kinase: ndk.
Step 5: New starting compound: CDP => dCDP. dCDP + Thioredoxin disulfide + H2O <=> Thioredoxin + CDP (R02024, EC 1.17.4.1). Catalysed by ribonucleoside-diphosphate reductase alpha chain: nrdE; ribonucleoside-diphosphate reductase beta chain: nrdF.
Step 6: dCDP <=> dCTP. ATP + dCDP <=> ADP + dCTP (R02326, EC 2.7.4.6). Catalysed by nucleoside-diphosphate kinase: ndk.
Step 7: New starting compound: UDP => dUDP. dUDP + Thioredoxin disulfide + H2O <=> Thioredoxin + UDP (R02018, EC 1.17.4.1). Catalysed by ribonucleoside-diphosphate reductase alpha chain: nrdE; ribonucleoside-diphosphate reductase beta chain: nrdF.
Step 8: dUDP <=> dUTP. ATP + dUDP <=> ADP + dUTP (R02331, EC 2.7.4.6). Catalysed by nucleoside-diphosphate kinase: ndk.

[De novo pyrimidine biosynthesis, glutamine (+ PRPP) => UMP (module M00051, partly present)]
Step 1: L-Glutamine => Carbamoyl phosphate. 2 ATP + L-Glutamine + HCO3- + H2O <=> 2 ADP + Orthophosphate + L-Glutamate + Carbamoyl phosphate (R00575, EC 6.3.5.5). Catalysed by carbamoyl-phosphate synthase large subunit: carB (LAU42_04485); carbamoyl-phosphate synthase small subunit: LAU42_04480.
Step 2: Carbamoyl phosphate => N-Carbamoyl-L-aspartate. Carbamoyl phosphate + L-Aspartate <=> Orthophosphate + N-Carbamoyl-L-aspartate (R01397, EC 2.1.3.2). Catalysed by aspartate carbamoyltransferase catalytic subunit: LAU42_04470.
Step 3: N-Carbamoyl-L-aspartate <=> (S)-Dihydroorotate. (S)-Dihydroorotate + H2O <=> N-Carbamoyl-L-aspartate (R01993, EC 3.5.2.3). Catalysed by dihydroorotase: LAU42_04475.
Step 4: (S)-Dihydroorotate <=> Orotate. (S)-Dihydroorotate + NAD+ <=> Orotate + H+ + NADH (R01869, EC 1.3.1.14). Catalysed by dihydroorotate dehydrogenase electron transfer subunit: LAU42_04490; dihydroorotate dehydrogenase (NAD+) catalytic subunit: LAU42_04495.
Step 5: Orotate + 5-Phospho-alpha-D-ribose 1-diphosphate <=> Orotidine 5'-phosphate. Orotidine 5'-phosphate + Diphosphate <=> Orotate + 5-Phospho-alpha-D-ribose 1-diphosphate (R01870, EC 2.4.2.10). Catalysed by orotate phosphoribosyltransferase: pyrE (LAU42_04505).
Step 6: Orotidine 5'-phosphate => UMP. Orotidine 5'-phosphate <=> UMP + CO2 (R00965, EC 4.1.1.23). Catalysed by orotidine-5'-phosphate decarboxylase: pyrF (LAU42_04500).

[Pyrimidine deoxyribonucleotide biosynthesis, UDP => dTTP (module M00938, partly present)]
Step 1: UDP => dUDP. Reaction R02018 (nrdE, nrdF), as in step 7 of module M00053.
Step 2: dUDP <=> dUTP. Reaction R02331 (ndk), as in step 8 of module M00053.
Step 3: dUTP => dUMP. Reaction R02100. No gene is listed for this step.
Step 4: dUMP => dTMP. dUMP + 5,10-Methylenetetrahydrofolate <=> Dihydrofolate + dTMP (R02101, EC 2.1.1.45). Catalysed by thymidylate synthase: LAU42_05770.
Step 5: dTMP => dTDP. ATP + dTMP <=> ADP + dTDP (R02094, EC 2.7.4.9). Catalysed by dTMP kinase: tmk (LAU42_11530).
Step 6: dTDP <=> dTTP. ATP + dTDP <=> ADP + dTTP (R02093, EC 2.7.4.6). Catalysed by nucleoside-diphosphate kinase: ndk.

[Further reactions]
  Uracil => UMP. UMP + Diphosphate <=> Uracil + 5-Phospho-alpha-D-ribose 1-diphosphate (R00966, EC 2.4.2.9). Catalysed by uracil phosphoribosyltransferase: upp (LAU42_10540); pyrimidine operon attenuation protein / uracil phosphoribosyltransferase: pyrR (LAU42_04460).
  Uridine => UMP. ATP + Uridine <=> ADP + UMP (R00964, EC 2.7.1.48). Catalysed by uridine kinase: udk (LAU42_06720).
  Uridine => UMP. UTP + Uridine <=> UDP + UMP (R00967). Catalysed by uridine kinase: udk.
  Uridine => UMP. GTP + Uridine <=> GDP + UMP (R00968, EC 2.7.1.48). Catalysed by uridine kinase: udk.
  Uridine => UMP. ITP + Uridine <=> IDP + UMP (R00970). Catalysed by uridine kinase: udk.
  Uridine <=> Uracil. Uridine + Orthophosphate <=> Uracil + alpha-D-Ribose 1-phosphate (R01876, EC 2.4.2.2). Catalysed by pyrimidine-nucleoside phosphorylase: LAU42_10695.
  Uridine => UMP. dGTP + Uridine <=> dGDP + UMP (R01880). Catalysed by uridine kinase: udk.
  Uridine => UMP. dTTP + Uridine <=> dTDP + UMP (R02097). Catalysed by uridine kinase: udk.
  Uridine => UMP. dCTP + Uridine <=> dCDP + UMP (R02327). Catalysed by uridine kinase: udk.
  Uridine => UMP. dUTP + Uridine <=> dUDP + UMP (R02332). Catalysed by uridine kinase: udk.
  dUMP => dUDP. ATP + dUMP <=> ADP + dUDP (R02098, EC 2.7.4.9). Catalysed by dTMP kinase: tmk.
  Deoxyuridine => dUMP. ATP + Deoxyuridine <=> ADP + dUMP (R02099, EC 2.7.1.21). Catalysed by thymidine kinase: LAU42_10580.
  Deoxyuridine <=> Uracil. Deoxyuridine + Orthophosphate <=> Uracil + 2-Deoxy-D-ribose 1-phosphate (R02484, EC 2.4.2.2). Catalysed by pyrimidine-nucleoside phosphorylase: LAU42_10695.
  Thymidine => dTMP. ATP + Thymidine <=> ADP + dTMP (R01567, EC 2.7.1.21). Catalysed by thymidine kinase: LAU42_10580.
  Thymidine <=> Thymine + 2-Deoxy-D-ribose 1-phosphate. Thymidine + Orthophosphate <=> Thymine + 2-Deoxy-D-ribose 1-phosphate (R01570, EC 2.4.2.2). Catalysed by pyrimidine-nucleoside phosphorylase: LAU42_10695.
  UTP => dUTP. UTP + Formate <=> dUTP + CO2 + H2O (R11635, EC 1.1.98.6). Catalysed by ribonucleoside-triphosphate reductase (formate): nrdD (LAU42_10880).
  Cytosine <=> Cytidine. Cytidine + Orthophosphate <=> Cytosine + alpha-D-Ribose 1-phosphate (R02296, EC 2.4.2.2). Catalysed by pyrimidine-nucleoside phosphorylase: LAU42_10695.
  Cytidine => CMP. ATP + Cytidine <=> ADP + CMP (R00513, EC 2.7.1.48). Catalysed by uridine kinase: udk.
  Cytidine => CMP. UTP + Cytidine <=> UDP + CMP (R00516). Catalysed by uridine kinase: udk.
  CMP <=> CDP. ATP + CMP <=> ADP + CDP (R00512, EC 2.7.4.25). Catalysed by CMP/dCMP kinase: cmk (LAU42_06035).
  dCMP => dUMP. dCMP + H2O <=> dUMP + Ammonia (R01663, EC 3.5.4.12). Catalysed by dCMP deaminase: LAU42_06655.
  Deoxycytidine => dCMP. ATP + Deoxycytidine <=> ADP + dCMP (R01666, EC 2.7.1.74). Catalysed by deoxyadenosine/deoxycytidine kinase: LAU42_11055.
  dCMP <=> dCDP. ATP + dCMP <=> ADP + dCDP (R01665, EC 2.7.4.25). Catalysed by CMP/dCMP kinase: cmk.
  2'-Deoxy-5-hydroxymethylcytidine-5'-diphosphate => 2'-Deoxy-5-hydroxymethylcytidine-5'-triphosphate. 2'-Deoxy-5-hydroxymethylcytidine-5'-diphosphate + ATP <=> 2'-Deoxy-5-hydroxymethylcytidine-5'-triphosphate + ADP (R00139, EC 2.7.4.6). Catalysed by nucleoside-diphosphate kinase: ndk.
  Deoxycytidine => Deoxyuridine. Deoxycytidine + H2O <=> Deoxyuridine + Ammonia (R02485, EC 3.5.4.5). Catalysed by cytidine deaminase: LAU42_00185, cdd (LAU42_06530).
  Cytidine => CMP. GTP + Cytidine <=> GDP + CMP (R00517, EC 2.7.1.48). Catalysed by uridine kinase: udk.
  Cytidine => CMP. dATP + Cytidine <=> dADP + CMP (R01548). Catalysed by uridine kinase: udk.
  Cytidine => Uridine. Cytidine + H2O <=> Uridine + Ammonia (R01878, EC 3.5.4.5). Catalysed by cytidine deaminase: LAU42_00185, cdd.
  Cytidine => CMP. dGTP + Cytidine <=> dGDP + CMP (R02091). Catalysed by uridine kinase: udk.
  Cytidine => CMP. dCTP + Cytidine <=> dCDP + CMP (R02371). Catalysed by uridine kinase: udk.
  Cytidine => CMP. dUTP + Cytidine <=> dUDP + CMP (R02372). Catalysed by uridine kinase: udk.
  CTP => dCTP. CTP + Formate <=> dCTP + CO2 + H2O (R11636, EC 1.1.98.6). Catalysed by ribonucleoside-triphosphate reductase (formate): nrdD.
  2',3'-Cyclic UMP => 3'-UMP. 2',3'-Cyclic UMP + H2O <=> 3'-UMP (R03538, EC 3.1.4.16). Catalysed by 2',3'-cyclic-nucleotide 2'-phosphodiesterase / 3'-nucleotidase: LAU42_09600; 2',3'-cyclic-nucleotide 2'-phosphodiesterase: LAU42_05110.
  3'-UMP => Uridine. 3'-UMP + H2O <=> Uridine + Orthophosphate (R01877, EC 3.1.3.6). Catalysed by 2',3'-cyclic-nucleotide 2'-phosphodiesterase / 3'-nucleotidase: LAU42_09600.
  2',3'-Cyclic CMP => 3'-CMP. 2',3'-Cyclic CMP + H2O <=> 3'-CMP (R03929, EC 3.1.4.16). Catalysed by 2',3'-cyclic-nucleotide 2'-phosphodiesterase / 3'-nucleotidase: LAU42_09600; 2',3'-cyclic-nucleotide 2'-phosphodiesterase: LAU42_05110.
  3'-CMP => Cytidine. 3'-CMP + H2O <=> Cytidine + Orthophosphate (R02370, EC 3.1.3.6). Catalysed by 2',3'-cyclic-nucleotide 2'-phosphodiesterase / 3'-nucleotidase: LAU42_09600.

[Modules complete in this genome]
  Pyrimidine ribonucleotide biosynthesis, UMP => UDP/UTP,CDP/CTP (M00052)
  Deoxyribonucleotide biosynthesis, ADP/GDP/CDP/UDP => dATP/dGTP/dCTP/dUTP (M00053)
